UMP biosynthesis via salvage pathway in Citrus sinensis

Class: Pyrimidine metabolism. Proteins placed by automatic annotation (unreviewed entries).

Sub-pathway: UMP from uridine
Step 1 of 1: uridine/cytidine kinase (EC 2.7.1.48). Genes: CISIN_1g019592mg (A0A067EVZ1)
  uridine + ATP = UMP + ADP + H(+) [RHEA:16825]
  cytidine + ATP = CMP + ADP + H(+) [RHEA:24674]
Step 1 of 1: uridine/cytidine kinase (EC 2.7.1.48). Genes: CISIN_1g035513mg (A0A067EDN3), CISIN_1g019592mg (A0A067EZG8)
  cytidine + ATP = CMP + ADP + H(+) [RHEA:24674]
  uridine + ATP = UMP + ADP + H(+) [RHEA:16825]

Not placed at a step:
Other members. Genes: CISIN_1g019592mg (A0A067F7U5)
